DNA damage response > nucleotide excision repair (NER) > XPF-ERCC1 DNA repair endonuclease complex > scaffolding component ERCC1
Oryza sativa Japonica Group, MapMan bin assignment (MapMan store resource 541)

Identifier: 14.6.4.2
Parent bin: DNA damage response > nucleotide excision repair (NER) > XPF-ERCC1 DNA repair endonuclease complex

Genes assigned to this bin (1):
- LOC4349131 (DNA excision repair protein ERCC-1)
